stearate biosynthesis II (bacteria and plants)

Organism: Zea mays NC358
Source: MaizeGDB_E2P2_NC358 E2P2 pathway table (computationally predicted pathway/genome database)

Reaction steps:
1. a palmitoyl-[acp] + malonyl-CoA + H+ => a 3-oxooctadecanoyl-[acp] + CO2 + coenzyme A (EC 2.3.1.41; RXN-9632)
   enzyme: beta-ketoacyl-[acyl-carrier-protein] synthase I, encoded by Zm00037ab238980, Zm00037ab282740, Zm00037ab378030
2. a 3-oxooctadecanoyl-[acp] + NADPH + H+ => a (3R)-3-hydroxyoctadecanoyl-[acp] + NADP+ (EC 1.1.1.100; RXN-9633)
   no enzyme is linked to this step in the database
3. a (3R)-3-hydroxyoctadecanoyl-[acp] => a (2E)-octadec-2-enoyl-[acp] + H2O (EC 4.2.1.59; RXN-9634)
   no enzyme is linked to this step in the database
4. a (2E)-octadec-2-enoyl-[acp] + NADH + H+ => a stearoyl-[acp] + NAD+ (EC 1.3.1.9; RXN-9635)
   enzyme: enoyl-[acyl-carrier-protein] reductase (NADH), encoded by Zm00037ab009360, Zm00037ab028370, Zm00037ab033800, Zm00037ab052040, Zm00037ab177290, Zm00037ab313050
5. a stearoyl-[acp] + H2O => stearate + a soluble [acyl-carrier protein] + H+ (EC 3.1.2.14; RXN-9548)
   enzyme: oleoyl-[acyl-carrier-protein] hydrolase, encoded by Zm00037ab094850, Zm00037ab102350, Zm00037ab187170, Zm00037ab274720, Zm00037ab281130, Zm00037ab321630, Zm00037ab321940, Zm00037ab381510, Zm00037ab389530, Zm00037ab438320
6. stearate + coenzyme A + ATP => stearoyl-CoA + AMP + diphosphate (EC 6.2.1.3; RXN-16380)
   enzyme: long-chain-fatty-acid--CoA ligase, encoded by Zm00037ab083490, Zm00037ab093850, Zm00037ab118950, Zm00037ab122920, Zm00037ab153250, Zm00037ab157670, Zm00037ab158940, Zm00037ab197800, Zm00037ab198660, Zm00037ab202940, Zm00037ab203980, Zm00037ab369460, Zm00037ab380590, Zm00037ab408660, Zm00037ab412280, Zm00037ab415900, Zm00037ab421640, Zm00037ab439150

Genes (37): Zm00037ab238980, Zm00037ab282740, Zm00037ab378030, Zm00037ab009360, Zm00037ab028370, Zm00037ab033800, Zm00037ab052040, Zm00037ab177290, Zm00037ab313050, Zm00037ab094850, Zm00037ab102350, Zm00037ab187170, Zm00037ab274720, Zm00037ab281130, Zm00037ab321630, Zm00037ab321940, Zm00037ab381510, Zm00037ab389530, Zm00037ab438320, Zm00037ab083490, Zm00037ab093850, Zm00037ab118950, Zm00037ab122920, Zm00037ab153250, Zm00037ab157670, Zm00037ab158940, Zm00037ab197800, Zm00037ab198660, Zm00037ab202940, Zm00037ab203980, Zm00037ab369460, Zm00037ab380590, Zm00037ab408660, Zm00037ab412280, Zm00037ab415900, Zm00037ab421640, Zm00037ab439150

Identifier: PWY-5989
Synonyms: stearic acid biosynthesis
Pathway class: Stearate Biosynthesis
Linked pathways: a palmitoyl-[acp] -> palmitate biosynthesis II (bacteria and plants); palmitate -> palmitate biosynthesis II (bacteria and plants)
Evidence in the reference record: computational

Summary (from the reference record of this pathway):
Stearate is a saturated fatty acid that occurs in many animal and vegetable fats and oils. It is an important constituent of milk fats, lard, and cocoa and shea butters. Stearate was first described by Michel Eugene Chevreul in 1823, and its name comes from Greek for "hard fat", reflecting the fact that stearate forms a waxy solid. In plants elongation to stearate appears to continue via [acp]-bound intermediates, and stearoyl-[acp] has been detected in many species [PMID 4831331]. The elongation from palmitoyl-[acp] to stearoyl-[acp] is catalyzed by KASII (beta-ketoacyl-[acp] synthase II). Stearoyl-[acp] can be hydrolyzed by acyl-ACP thioesterase enzymes, in which case the free fatty acids are exported to the cytosol [PMID 7734968]. A second route involves acyl-ACP desaturase enzymes, which introduce a double bond in the 9 position of stearoyl-[acp] to generate oleoyl-[acp] (see oleate biosynthesis I (plants)). Since the activity of the desaturase enzymes is often very high, oleate is often the main product of intraplastidial fatty acid synthesis [PMID 8652653].
